Adenosylcobalamin biosynthesis in Teichococcus coralli

Class: Cofactor biosynthesis. Proteins placed by automatic annotation (unreviewed entries).

Sub-pathway: cob(II)yrinate a,c-diamide from sirohydrochlorin (anaerobic route)
Step 6 of 10: cobalt-precorrin-5B (C(1))-methyltransferase (EC 2.1.1.195). Genes: cbiD (E0493_12400, A0A845BBF8)
  Co-precorrin-5B + S-adenosyl-L-methionine = Co-precorrin-6A + S-adenosyl-L-homocysteine [RHEA:26285]
Step 10 of 10: cobyrinate a,c-diamide synthase (glutamine-hydrolyzing) (EC 6.3.5.11). Genes: cbiA (E0493_12380, A0A845BAD9)
  cob(II)yrinate + 2 L-glutamine + 2 ATP + 2 H2O = cob(II)yrinate a,c diamide + 2 L-glutamate + 2 ADP + 2 phosphate + 2 H(+) [RHEA:26289]

Sub-pathway: adenosylcobalamin from cob(II)yrinate a,c-diamide
Step 2 of 7: corrinoid adenosyltransferase (EC 2.5.1.17). Genes: cobO (E0493_12480, A0A845BAF8), E0493_15235 (A0A845BCT8)
  2 cob(II)alamin + reduced [electron-transfer flavoprotein] + 2 ATP = 2 adenosylcob(III)alamin + 2 triphosphate + oxidized [electron-transfer flavoprotein] + 3 H(+) [RHEA:28671]
  2 cob(II)yrinate a,c diamide + reduced [electron-transfer flavoprotein] + 2 ATP = 2 adenosylcob(III)yrinate a,c-diamide + 2 triphosphate + oxidized [electron-transfer flavoprotein] + 3 H(+) [RHEA:11528]
Step 5 of 7: adenosylcobinamide-phosphate guanylyltransferase (EC 2.7.7.62); adenosylcobinamide kinase (EC 2.7.1.156). Genes: cobU (E0493_12475, A0A845BDH4)
  adenosylcob(III)inamide phosphate + GTP + H(+) = adenosylcob(III)inamide-GDP + diphosphate [RHEA:22712]
  adenosylcob(III)inamide + GTP = adenosylcob(III)inamide phosphate + GDP + H(+) [RHEA:15765]
  adenosylcob(III)inamide + ATP = adenosylcob(III)inamide phosphate + ADP + H(+) [RHEA:15769]
Step 7 of 7: adenosylcobinamide-GDP ribazoletransferase (EC 2.7.8.26). Genes: cobS (E0493_12370, A0A845BL58)
  alpha-ribazole 5'-phosphate + adenosylcob(III)inamide-GDP = adenosylcob(III)alamin 5'-phosphate + GMP + H(+) [RHEA:23560]
  alpha-ribazole + adenosylcob(III)inamide-GDP = adenosylcob(III)alamin + GMP + H(+) [RHEA:16049]

Not placed at a step:
Member: threonine-phosphate decarboxylase (EC 4.1.1.81). Genes: E0493_12505 (A0A845BDH0)
  O-phospho-L-threonine + H(+) = (R)-1-aminopropan-2-yl phosphate + CO2 [RHEA:11492]
Other members. Genes: cobQ (E0493_12490, A0A845B976), E0493_12430 (A0A845BAE8), cobD (E0493_12500, A0A845BBH2), E0493_12415 (A0A845BBW8), cobM (E0493_12405, A0A845BDE6), E0493_12425 (A0A845BDG4), cbiE (E0493_12410, A0A845BFN1), cobJ (E0493_12420, A0A845BL68)
